Pathway: Biosynthesis of various plant secondary metabolites - Microcoleus vaginatus
KEGG pathway mvag00999
Organism: Microcoleus vaginatus (Prokaryotes > Bacteria > Cyanobacteriota > Microcoleus)
The steps and any description are KEGG's general ones. This genome's genes are matched to them by orthology.
Class: Metabolism > Biosynthesis of other secondary metabolites

[Reactions]
L-Methionine => S-Adenosyl-L-methionine. Orthophosphate + Diphosphate + S-Adenosyl-L-methionine <=> ATP + L-Methionine + H2O (R00177, EC 2.5.1.6). Catalysed by S-adenosylmethionine synthetase: D0A34_09785.
cis-beta-D-Glucosyl-2-hydroxycinnamate => cis-2-Hydroxycinnamate. cis-beta-D-Glucosyl-2-hydroxycinnamate + H2O <=> cis-2-Hydroxycinnamate + D-Glucose (R04998, EC 3.2.1.21). Catalysed by beta-glucosidase: D0A34_00130.
